Protein lipoylation via endogenous pathway in Phytophthora aleatoria

Class: Protein modification. Proteins placed by automatic annotation (unreviewed entries).

Sub-pathway: protein N(6)-(lipoyl)lysine from octanoyl-[acyl-carrier-protein]
Step 2 of 2: lipoyl synthase (EC 2.8.1.8). Genes: JG688_00007212 (A0A8J5JA12)
  [[Fe-S] cluster scaffold protein carrying a second [4Fe-4S](2+) cluster] + N(6)-octanoyl-L-lysyl-[protein] + 2 oxidized [2Fe-2S]-[ferredoxin] + 2 S-adenosyl-L-methionine + 4 H(+) = [[Fe-S] cluster scaffold protein] + N(6)-[(R)-dihydrolipoyl]-L-lysyl-[protein] + 4 Fe(3+) + 2 hydrogen sulfide + 2 5'-deoxyadenosine + 2 L-methionine + 2 reduced [2Fe-2S]-[ferredoxin] [RHEA:16585]
